EMBL GEMs Defluviitoga tunisiensis: Alanine and Aspartate Metabolism
Organism: Defluviitoga tunisiensis
6 reactions and 5 genes.
The model file names no subsystems; reactions are grouped by the subsystem or pathway that their identifiers have in BiGG, VMH, KEGG or MetaCyc, so a group may be only a fragment of its pathway.

1. Alanine racemase, EC 5.1.1.1
   L-Alanine <-> D-Alanine  (cytosol)
   Genes: alr [WP_045087180_1]

2. L-alanine transaminase, EC 2.6.1.2
   2-Oxoglutarate + L-Alanine <-> L-Glutamate + Pyruvate  (cytosol)
   Genes: ACZ5LC_RS09455 [WP_045087308_1]

3. Aspartate transaminase, EC 2.6.1.1
   2-Oxoglutarate + L-Aspartate <-> L-Glutamate + Oxaloacetate  (cytosol)
   Genes: ACZ5LC_RS09455 [WP_045087308_1] or WP_045087989.1

4. E L-alanine-alpha-keto acid aminotransferase, EC 2.6.1.12
   L-Alanine + Oxaloacetate <-> L-Aspartate + Pyruvate  (cytosol)
   Genes: ACZ5LC_RS09830 [WP_045087354_1]

5. L-aspartase, EC 4.3.1.1
   L-Aspartate -> Fumarate + Ammonium  (cytosol)
   Genes: WP_045087432.1

6. L-asparaginase, EC 3.5.1.38
   L-Asparagine + H2O -> L-Aspartate + Ammonium  (cytosol)